MapMan bin: Protein modification > lipidation > glycophosphatidylinositol (GPI) anchor addition > GPI pre-assembly > mannosyltransferase-II (PIG-V)
Species: Brassica rapa
Database: MapMan bin assignment (PLAZA 5.0)
Identifier: 18.3.4.1.4
Parent bin: Protein modification > lipidation > glycophosphatidylinositol (GPI) anchor addition > GPI pre-assembly

Genes assigned to this bin (2):
- BraA09t41772Z
- BraA08t35236Z
